Sesquiterpenoid and triterpenoid biosynthesis - Paraburkholderia xenovorans LB400
KEGG pathway bxb00909
Organism: Paraburkholderia xenovorans LB400 (Prokaryotes > Bacteria > Betaproteobacteria > Paraburkholderia)
Derived from the reference map by orthology, which does not show that the pathway is active here.
Class: Metabolism > Metabolism of terpenoids and polyketides

Sesquiterpenoids (C15 terpenoids) are a group of terpenoids consisting of three isoprene units. They are derive from farnesyl diphosphate (FPP) and can be cyclized to produce various skeletal structures. Sesquiterpenoid biosynthesis begins with the loss of diphosphate from FPP under the action of sesquiterpene synthesis enzymes, generating an allylic cation that is highly susceptible to intramolecular attacks. Cyclization of the farnesyl cation may take place onto either of the remaining double bonds with the result that 6-, 10-, or 11-membered rings may be formed. Many sesquiterpenoids have been isolated from plants, fungi, marine organisms, and Streptomyces species. This map shows a few examples of acyclic and cyclic sesquiterpenoids.

Reactions:
- trans,trans-Farnesyl diphosphate => Presqualene diphosphate. 2 trans,trans-Farnesyl diphosphate <=> Diphosphate + Presqualene diphosphate (R00702, EC 2.5.1.21). Catalysed by farnesyl-diphosphate farnesyltransferase: DR64_5820.
- Presqualene diphosphate => Squalene. Presqualene diphosphate + NADPH + H+ <=> Diphosphate + Squalene + NADP+ (R02872, EC 2.5.1.21). Catalysed by farnesyl-diphosphate farnesyltransferase: DR64_5820.
- Squalene <=> Diploptene (R07322, EC 5.4.99.17). Catalysed by squalene-hopene/tetraprenyl-beta-curcumene cyclase: shc (DR64_5376).
- Squalene => Diplopterol. Squalene + H2O <=> Diplopterol (R07323, EC 4.2.1.129). Catalysed by squalene-hopene/tetraprenyl-beta-curcumene cyclase: shc.

Compounds on the reference map, across all species:
trans,trans-Farnesyl diphosphate; Squalene; (S)-2,3-Epoxysqualene; (2E,6E)-Farnesol; Pentalenene; Trichodiene; Aristolochene; (2Z,6E)-Farnesol; Presqualene diphosphate; 2-trans,6-trans-Farnesal; PR-toxin; Nivalenol; Tetrahymanol; Diplopterol; Diploptene; delta-Cadinene; Gossypol; alpha-Amyrin; beta-Amyrin; Lupeol; Taraxerol; Costunolide; Capsidiol; beta-Caryophyllene; alpha-Farnesene; beta-Farnesene; Germacrene B; Humulene; Longifolene; Nerolidol; beta-Selinene; Solavetivone; Vetispiradiene; Amorpha-4,11-diene; (+)-Germacrene A; (-)-Germacrene D; (1E,4S,5E,7R)-Germacra-1(10),5-dien-11-ol; (+)-epi-Isozizaene; Geosmin; (S)-beta-Bisabolene; gamma-Bisabolene; gamma-Humulene; (+)-Valencene; (5S)-Albaflavenol; Albaflavenone; (5R)-Albaflavenol; 8-epi-Cedrol; Germacra-1(10),4,11(13)-trien-12-ol; Germacrene A acid; 5-Epiaristolochene; Solavetivol; 24-Hydroxy-beta-amyrin; (+)-alpha-Santalene; (+)-alpha-Barbatene; (+)-delta-Selinene; (3R,6E)-Nerolidol; Germacrene C; (E)-gamma-Bisabolene; (E)-alpha-Bisabolene; (S)-beta-Macrocarpene; cis-Muurola-3,5-diene; Patchoulol; Isomultiflorenol; Cucurbitadienol; Protostadienol; Arabidiol; Dammarenediol-II; Thalianol; Germanicol; Dammara-20,24-diene; Camelliol C; Lupan-3beta,20-diol; (+)-beta-Chamigrene; Parkeol; Pentalen-13-al; (+)-beta-Caryophyllene; (+)-Caryolan-1-ol; 7-epi-alpha-Selinene; 5-epi-alpha-Selinene; Avermitilol; Achilleol B; alpha-seco-Amyrin; Marneral; beta-seco-Amyrin; Tirucalla-7,24-dien-3beta-ol; Baruol; (E)-2-epi-beta-Caryophyllene; (+)-epi-alpha-Bisabolol; (+)-Thujopsene

Related pathways:
- Steroid biosynthesis; Terpenoid backbone biosynthesis
